# Sulfur metabolism - Corynebacterium glaucum
KEGG pathway cgv00920
Organism: Corynebacterium glaucum (Prokaryotes > Bacteria > Actinomycetota > Corynebacterium)
Projected from a reference pathway through KEGG orthologs, so not all of it need apply to this organism.
Class: Metabolism > Energy metabolism

Sulfur is an essential element for life and the metabolism of organic sulfur compounds plays an important role in the global sulfur cycle. Sulfur occurs in various oxidation states ranging from +6 in sulfate to -2 in sulfide (H2S). Sulfate reduction can occur in both an energy consuming assimilatory pathway and an energy producing dissimilatory pathway. The assimilatory pathway, which is found in a wide range of organisms, produces reduced sulfur compounds for the biosynthesis of S-containing amino acids and does not lead to direct excretion of sulfide. In the dissimilatory pathway, which is restricted to obligatory anaerobic bacterial and archaeal lineages, sulfate (or sulfur) is the terminal electron acceptor of the respiratory chain producing large quantities of inorganic sulfide. Both pathways start from the activation of sulfate by reaction with ATP to form adenylyl sulfate (APS). In the assimilatory pathway APS is converted to 3'-phosphoadenylyl sulfate (PAPS) and then reduced to sulfite, and sulfite is further reduced to sulfide by the assimilatory sulfite reductase. In the dissimilatory pathway APS is directly reduced to sulfite, and sulfite is further reduced to sulfide by the dissimilatory sulfite reductase. The capacity for oxidation of sulfur is quite widespread among bacteria and archaea, comprising phototrophs and chemolithoautotrophs. The SOX (sulfur-oxidation) system is a well-known sulfur oxidation pathway and is found in both photosynthetic and non-photosynthetic sulfur-oxidizing bacteria. Green sulfur bacteria and purple sulfur bacteria carry out anoxygenic photosynthesis with reduced sulfur compounds such as sulfide and elemental sulfur, as well as thiosulfate (in some species with the SOX system), as the electron donor for photoautotrophic growth. In some chemolithoautotrophic sulfur oxidizers (such as Thiobacillus denitrificans), it has been suggested that dissimilatory sulfur reduction enzymes operate in the reverse direction, forming a sulfur oxidation pathway from sulfite to APS and then to sulfate.

Cysteine biosynthesis, serine => cysteine (module M00021, complete in this genome)
1) L-Serine => O-Acetyl-L-serine. L-Serine + Acetyl-CoA <=> O-Acetyl-L-serine + CoA (R00586, EC 2.3.1.30). Catalysed by serine O-acetyltransferase: cysE (CGLAU_10350).
2) O-Acetyl-L-serine + Hydrogen sulfide => L-Cysteine. O-Acetyl-L-serine + Hydrogen sulfide <=> L-Cysteine + Acetate (R00897, EC 2.5.1.47). Catalysed by cysteine synthase: cysK1 (CGLAU_10345).

Assimilatory sulfate reduction, sulfate => H2S (module M00176, partly present)
1) Sulfate <=> Adenylyl sulfate. ATP + Sulfate <=> Diphosphate + Adenylyl sulfate (R00529, EC 2.7.7.4). Catalysed by sulfate adenylyltransferase subunit 1: cysNC (CGLAU_11215); sulfate adenylyltransferase subunit 2: cysD (CGLAU_11220).
2) Adenylyl sulfate => 3'-Phosphoadenylyl sulfate. Reaction R00509. No gene is listed for this step.
3) 3'-Phosphoadenylyl sulfate => Sulfite. Thioredoxin + 3'-Phosphoadenylyl sulfate <=> Thioredoxin disulfide + Sulfite + Adenosine 3',5'-bisphosphate (R02021, EC 1.8.4.8). Catalysed by phosphoadenosine phosphosulfate reductase: cysH (CGLAU_11225).
4) Sulfite <=> Hydrogen sulfide. Hydrogen sulfide + 6 Oxidized ferredoxin + 3 H2O <=> Sulfite + 6 Reduced ferredoxin + 6 H+ (R00859, EC 1.8.7.1). Catalysed by sulfite reductase (ferredoxin): sir (CGLAU_11235).

Further reactions
  3'-Phosphoadenylyl sulfate => Adenylyl sulfate. 3'-Phosphoadenylyl sulfate + H2O <=> Adenylyl sulfate + Orthophosphate (R00508, EC 3.1.3.7). Catalysed by 3'(2'), 5'-bisphosphate nucleotidase: cysQ (CGLAU_03630); bifunctional oligoribonuclease and PAP phosphatase NrnA: nrnA (CGLAU_07715).
  O-Succinyl-L-homoserine + Hydrogen sulfide => Succinate + L-Homocysteine. O-Succinyl-L-homoserine + Hydrogen sulfide <=> L-Homocysteine + Succinate (R01288, EC 2.5.1.48). Catalysed by cystathionine gamma-synthase: metB (CGLAU_09920).
  Thiosulfate => Sulfite. Thiosulfate + Cyanide ion <=> Sulfite + Thiocyanate (R01931, EC 2.8.1.1). Catalysed by thiosulfate/3-mercaptopyruvate sulfurtransferase: sseA1 (CGLAU_02650), sseA2 (CGLAU_11100).
  L-Homoserine => O-Succinyl-L-homoserine. Succinyl-CoA + L-Homoserine <=> CoA + O-Succinyl-L-homoserine (R01777, EC 2.3.1.46). Catalysed by homoserine O-acetyltransferase/O-succinyltransferase: metX (CGLAU_02465).

Modules complete in this genome
  Cysteine biosynthesis, serine => cysteine (M00021)
